A KEGG organism pathway
Organism: Staphylococcus kloosii (Prokaryotes > Bacteria > Bacilli > Staphylococcus)
Genes are placed on KEGG's reference pathway by orthology. The organism may not use every step.

Reaction sequence 1
Step 1: Pyruvate + Thiamin diphosphate => 2-(alpha-Hydroxyethyl)thiamine diphosphate. Pyruvate + Thiamin diphosphate <=> 2-(alpha-Hydroxyethyl)thiamine diphosphate + CO2 (R00014, EC 1.2.4.1). Catalysed by pyruvate dehydrogenase E1 component subunit alpha: pdhA (C7J89_10260); pyruvate dehydrogenase E1 component subunit beta: C7J89_10255.
Step 2: 2-(alpha-Hydroxyethyl)thiamine diphosphate + Enzyme N6-(lipoyl)lysine <=> [Dihydrolipoyllysine-residue acetyltransferase] S-acetyldihydrolipoyllysine + Thiamin diphosphate (R03270, EC 1.2.4.1). Catalysed by pyruvate dehydrogenase E1 component subunit alpha: pdhA; pyruvate dehydrogenase E1 component subunit beta: C7J89_10255.
Step 3: [Dihydrolipoyllysine-residue acetyltransferase] S-acetyldihydrolipoyllysine => Acetyl-CoA + Enzyme N6-(dihydrolipoyl)lysine. Acetyl-CoA + Enzyme N6-(dihydrolipoyl)lysine <=> CoA + [Dihydrolipoyllysine-residue acetyltransferase] S-acetyldihydrolipoyllysine (R02569, EC 2.3.1.12). Catalysed by pyruvate dehydrogenase E2 component (dihydrolipoyllysine-residue acetyltransferase): C7J89_10250.
Alternative to steps 1-3: Pyruvate => Acetyl-CoA. Pyruvate + CoA + NAD+ <=> Acetyl-CoA + CO2 + NADH + H+ (R00209, EC 1.2.1.104). Catalysed by pyruvate dehydrogenase E1 component subunit alpha: pdhA; pyruvate dehydrogenase E1 component subunit beta: C7J89_10255; dihydrolipoyl dehydrogenase: lpdA (C7J89_08285), lpdA (C7J89_10245); pyruvate dehydrogenase E2 component (dihydrolipoyllysine-residue acetyltransferase): C7J89_10250.
Step 4: Enzyme N6-(dihydrolipoyl)lysine <=> Enzyme N6-(lipoyl)lysine. Enzyme N6-(dihydrolipoyl)lysine + NAD+ <=> Enzyme N6-(lipoyl)lysine + NADH + H+ (R07618, EC 1.8.1.4). Catalysed by dihydrolipoyl dehydrogenase: lpdA.

Reaction sequence 2
Step 1: Glycine + Lipoylprotein <=> [Protein]-S8-aminomethyldihydrolipoyllysine + CO2 (R03425, EC 1.4.4.2). Catalysed by glycine cleavage system P protein (glycine dehydrogenase) subunit 1: C7J89_08200; glycine cleavage system P protein (glycine dehydrogenase) subunit 2: C7J89_08205.
Step 2: [Protein]-S8-aminomethyldihydrolipoyllysine + Tetrahydrofolate <=> Dihydrolipoylprotein + 5,10-Methylenetetrahydrofolate + Ammonia (R04125, EC 2.1.2.10). Catalysed by glycine cleavage system T protein (aminomethyltransferase): gcvT (C7J89_08195).
Step 3: Dihydrolipoylprotein <=> Lipoylprotein. Dihydrolipoylprotein + NAD+ <=> Lipoylprotein + NADH + H+ (R03815, EC 1.8.1.4). Catalysed by dihydrolipoyl dehydrogenase: lpdA.
Step 4: From the substrate of step 2: Glycine + Tetrahydrofolate => Ammonia + 5,10-Methylenetetrahydrofolate. Glycine + Tetrahydrofolate + NAD+ <=> 5,10-Methylenetetrahydrofolate + Ammonia + CO2 + NADH + H+ (R01221, EC 1.4.1.27). Catalysed by glycine cleavage system P protein (glycine dehydrogenase) subunit 1: C7J89_08200; glycine cleavage system P protein (glycine dehydrogenase) subunit 2: C7J89_08205; dihydrolipoyl dehydrogenase: lpdA; glycine cleavage system T protein (aminomethyltransferase): gcvT; glycine cleavage system H protein: gcvH (C7J89_11400).

Reaction sequence 3
Step 1: Octanoyl-[acp] => [Glycine cleavage system H]-N6-octanoyl-L-lysine. Octanoyl-[acp] + Glycine cleavage system H <=> [Glycine cleavage system H]-N6-octanoyl-L-lysine + Acyl-carrier protein (R12428, EC 2.3.1.181). Catalysed by lipoyl(octanoyl) transferase: C7J89_08215.
Step 2: [Glycine cleavage system H]-N6-octanoyl-L-lysine => Dihydrolipoylprotein. [Glycine cleavage system H]-N6-octanoyl-L-lysine + [Fe-S] cluster scaffold protein carrying a [4Fe-4S]2+ cluster + 2 S-Adenosyl-L-methionine + 2 Reduced [2Fe-2S] ferredoxin + 8 H+ <=> Dihydrolipoylprotein + [Fe-S] cluster scaffold protein + 2 Hydrogen sulfide + 4 Fe2+ + 2 L-Methionine + 2 5'-Deoxyadenosine + 2 Oxidized [2Fe-2S] ferredoxin (R12424, EC 2.8.1.8). Catalysed by lipoyl synthase: lipA (C7J89_11325).
Step 3: Dihydrolipoylprotein => Enzyme N6-(dihydrolipoyl)lysine. Dihydrolipoylprotein + Lipoyl-carrier protein E2 <=> Glycine cleavage system H + Enzyme N6-(dihydrolipoyl)lysine (R12432, EC 2.3.1.204). Catalysed by lipoyl-[GcvH]:protein N-lipoyltransferase: C7J89_12500.

Further reactions
[Lipoyl-carrier protein E2]-N6-octanoyl-L-lysine => Enzyme N6-(dihydrolipoyl)lysine. [Lipoyl-carrier protein E2]-N6-octanoyl-L-lysine + [Fe-S] cluster scaffold protein carrying a [4Fe-4S]2+ cluster + 2 S-Adenosyl-L-methionine + 2 Reduced [2Fe-2S] ferredoxin + 8 H+ <=> Enzyme N6-(dihydrolipoyl)lysine + [Fe-S] cluster scaffold protein + 2 Hydrogen sulfide + 4 Fe2+ + 2 L-Methionine + 2 5'-Deoxyadenosine + 2 Oxidized [2Fe-2S] ferredoxin (R12423, EC 2.8.1.8). Catalysed by lipoyl synthase: lipA.
Links Enzyme N6-(dihydrolipoyl)lysine + 2-Methylpropanoyl-CoA and [Dihydrolipoyllysine-residue (2-methylpropanoyl)transferase] S-(2-methylpropanoyl)dihydrolipoyllysine. 2-Methylpropanoyl-CoA + Enzyme N6-(dihydrolipoyl)lysine <=> CoA + [Dihydrolipoyllysine-residue (2-methylpropanoyl)transferase] S-(2-methylpropanoyl)dihydrolipoyllysine (R02662, EC 2.3.1.168). Catalysed by 2-oxoisovalerate dehydrogenase E2 component (dihydrolipoyl transacylase): C7J89_08300.
Links Enzyme N6-(dihydrolipoyl)lysine + (S)-2-Methylbutanoyl-CoA and [Dihydrolipoyllysine-residue (2-methylpropanoyl)transferase] S-(2-methylbutanoyl)dihydrolipoyllysine. (S)-2-Methylbutanoyl-CoA + Enzyme N6-(dihydrolipoyl)lysine <=> CoA + [Dihydrolipoyllysine-residue (2-methylpropanoyl)transferase] S-(2-methylbutanoyl)dihydrolipoyllysine (R03174, EC 2.3.1.168). Catalysed by 2-oxoisovalerate dehydrogenase E2 component (dihydrolipoyl transacylase): C7J89_08300.
Links Enzyme N6-(dihydrolipoyl)lysine + 3-Methylbutanoyl-CoA and [Dihydrolipoyllysine-residue (2-methylpropanoyl)transferase] S-(3-methylbutanoyl)dihydrolipoyllysine. 3-Methylbutanoyl-CoA + Enzyme N6-(dihydrolipoyl)lysine <=> CoA + [Dihydrolipoyllysine-residue (2-methylpropanoyl)transferase] S-(3-methylbutanoyl)dihydrolipoyllysine (R04097, EC 2.3.1.168). Catalysed by 2-oxoisovalerate dehydrogenase E2 component (dihydrolipoyl transacylase): C7J89_08300.
2-Oxoglutarate + Thiamin diphosphate => 3-Carboxy-1-hydroxypropyl-ThPP. 2-Oxoglutarate + Thiamin diphosphate <=> 3-Carboxy-1-hydroxypropyl-ThPP + CO2 (R00621, EC 1.2.4.2). Catalysed by 2-oxoglutarate dehydrogenase E1 component: C7J89_08720.
3-Carboxy-1-hydroxypropyl-ThPP + Enzyme N6-(lipoyl)lysine <=> [Dihydrolipoyllysine-residue succinyltransferase] S-succinyldihydrolipoyllysine + Thiamin diphosphate (R03316, EC 1.2.4.2). Catalysed by 2-oxoglutarate dehydrogenase E1 component: C7J89_08720.
Links Thiamin diphosphate + 3-Methyl-2-oxobutanoic acid and 2-Methyl-1-hydroxypropyl-ThPP. 3-Methyl-2-oxobutanoic acid + Thiamin diphosphate <=> 2-Methyl-1-hydroxypropyl-ThPP + CO2 (R07599, EC 1.2.4.4). Catalysed by 2-oxoisovalerate dehydrogenase E1 component subunit alpha: C7J89_08290; 2-oxoisovalerate dehydrogenase E1 component subunit beta: C7J89_08295.
Links 2-Methyl-1-hydroxypropyl-ThPP + Enzyme N6-(lipoyl)lysine and Thiamin diphosphate + [Dihydrolipoyllysine-residue (2-methylpropanoyl)transferase] S-(2-methylpropanoyl)dihydrolipoyllysine. 2-Methyl-1-hydroxypropyl-ThPP + Enzyme N6-(lipoyl)lysine <=> [Dihydrolipoyllysine-residue (2-methylpropanoyl)transferase] S-(2-methylpropanoyl)dihydrolipoyllysine + Thiamin diphosphate (R07600, EC 1.2.4.4). Catalysed by 2-oxoisovalerate dehydrogenase E1 component subunit alpha: C7J89_08290; 2-oxoisovalerate dehydrogenase E1 component subunit beta: C7J89_08295.
Links Thiamin diphosphate + 4-Methyl-2-oxopentanoate and 3-Methyl-1-hydroxybutyl-ThPP. 4-Methyl-2-oxopentanoate + Thiamin diphosphate <=> 3-Methyl-1-hydroxybutyl-ThPP + CO2 (R07601, EC 1.2.4.4). Catalysed by 2-oxoisovalerate dehydrogenase E1 component subunit alpha: C7J89_08290; 2-oxoisovalerate dehydrogenase E1 component subunit beta: C7J89_08295.
Links 3-Methyl-1-hydroxybutyl-ThPP + Enzyme N6-(lipoyl)lysine and Thiamin diphosphate + [Dihydrolipoyllysine-residue (2-methylpropanoyl)transferase] S-(3-methylbutanoyl)dihydrolipoyllysine. 3-Methyl-1-hydroxybutyl-ThPP + Enzyme N6-(lipoyl)lysine <=> [Dihydrolipoyllysine-residue (2-methylpropanoyl)transferase] S-(3-methylbutanoyl)dihydrolipoyllysine + Thiamin diphosphate (R07602, EC 1.2.4.4). Catalysed by 2-oxoisovalerate dehydrogenase E1 component subunit alpha: C7J89_08290; 2-oxoisovalerate dehydrogenase E1 component subunit beta: C7J89_08295.
Links Thiamin diphosphate + (S)-3-Methyl-2-oxopentanoic acid and 2-Methyl-1-hydroxybutyl-ThPP. (S)-3-Methyl-2-oxopentanoic acid + Thiamin diphosphate <=> 2-Methyl-1-hydroxybutyl-ThPP + CO2 (R07603, EC 1.2.4.4). Catalysed by 2-oxoisovalerate dehydrogenase E1 component subunit alpha: C7J89_08290; 2-oxoisovalerate dehydrogenase E1 component subunit beta: C7J89_08295.
Links 2-Methyl-1-hydroxybutyl-ThPP + Enzyme N6-(lipoyl)lysine and Thiamin diphosphate + [Dihydrolipoyllysine-residue (2-methylpropanoyl)transferase] S-(2-methylbutanoyl)dihydrolipoyllysine. 2-Methyl-1-hydroxybutyl-ThPP + Enzyme N6-(lipoyl)lysine <=> [Dihydrolipoyllysine-residue (2-methylpropanoyl)transferase] S-(2-methylbutanoyl)dihydrolipoyllysine + Thiamin diphosphate (R07604, EC 1.2.4.4). Catalysed by 2-oxoisovalerate dehydrogenase E1 component subunit alpha: C7J89_08290; 2-oxoisovalerate dehydrogenase E1 component subunit beta: C7J89_08295.
[Dihydrolipoyllysine-residue succinyltransferase] S-glutaryldihydrolipoyllysine => Enzyme N6-(dihydrolipoyl)lysine + Glutaryl-CoA. Glutaryl-CoA + Enzyme N6-(dihydrolipoyl)lysine <=> CoA + [Dihydrolipoyllysine-residue succinyltransferase] S-glutaryldihydrolipoyllysine (R02571, EC 2.3.1.61). Catalysed by 2-oxoglutarate dehydrogenase E2 component (dihydrolipoamide succinyltransferase): sucB (C7J89_08725).
[Dihydrolipoyllysine-residue succinyltransferase] S-succinyldihydrolipoyllysine => Succinyl-CoA + Enzyme N6-(dihydrolipoyl)lysine. Succinyl-CoA + Enzyme N6-(dihydrolipoyl)lysine <=> CoA + [Dihydrolipoyllysine-residue succinyltransferase] S-succinyldihydrolipoyllysine (R02570, EC 2.3.1.61). Catalysed by 2-oxoglutarate dehydrogenase E2 component (dihydrolipoamide succinyltransferase): sucB.
(R)-Lipoate => Lipoyl-AMP. ATP + (R)-Lipoate <=> Diphosphate + Lipoyl-AMP (R07770, EC 6.3.1.20). Catalysed by lipoate---protein ligase: C7J89_10870.
Octanoic acid => [Lipoyl-carrier protein E2]-N6-octanoyl-L-lysine. ATP + Octanoic acid + Lipoyl-carrier protein E2 <=> [Lipoyl-carrier protein E2]-N6-octanoyl-L-lysine + AMP + Diphosphate (R12429, EC 6.3.1.20). Catalysed by lipoate---protein ligase: C7J89_10870.
(R)-Lipoate => Lipoylprotein. ATP + (R)-Lipoate + Glycine cleavage system H <=> Lipoylprotein + AMP + Diphosphate (R12433, EC 6.3.1.20). Catalysed by lipoate---protein ligase: C7J89_10870.
Dihydrolipoate => Dihydrolipoyl-AMP. ATP + Dihydrolipoate <=> Dihydrolipoyl-AMP + Diphosphate (R12434). Catalysed by lipoate---protein ligase: C7J89_10870.
(R)-Lipoate => Enzyme N6-(lipoyl)lysine. ATP + (R)-Lipoate + Lipoyl-carrier protein E2 <=> Enzyme N6-(lipoyl)lysine + AMP + Diphosphate (R12449, EC 6.3.1.20). Catalysed by lipoate---protein ligase: C7J89_10870.

The pathway described above: Lipoic acid metabolism - Staphylococcus kloosii
KEGG pathway skl00785
Class: Metabolism > Metabolism of cofactors and vitamins

Modules complete in this genome
Glycine cleavage system (M00621)
Pyruvate oxidation, pyruvate => acetyl-CoA (M00307)
Lipoic acid biosynthesis, animals and bacteria, octanoyl-ACP => dihydrolipoyl-H => dihydrolipoyl-E2 (M00883)
